GMP biosynthesis in Streptococcus pantholopis

Class: Purine metabolism. Proteins placed by automatic annotation (unreviewed entries).

Sub-pathway: GMP from XMP (L-Gln route)
Step 1 of 1: GMP synthase (glutamine-hydrolyzing) (EC 6.3.5.2). Genes: guaA (A0O21_04655, A0A172Q7E3)
  XMP + L-glutamine + ATP + H2O = GMP + L-glutamate + AMP + diphosphate + 2 H(+) [RHEA:11680]
